Prevotella sp oral taxon 473 str F0040 (ModelSEED/AGORA2_models): Fatty acid synthesis
Organism: Alloprevotella sp. oral taxon 473
67 reactions and 6 genes.
The model file names no subsystems; reactions are grouped by the subsystem or pathway that their identifiers have in BiGG, VMH, KEGG or MetaCyc, so a group may be only a fragment of its pathway.

reaction | equation | compartment | EC | gene rule | PMID
10-methyl-trans-undec-2-enoyl-ACPNAD+ oxidoreductase (A-specific) | 10-methyl-trans-undec-2-enoyl-ACP + H+ + NADH => 10-methyl-undecanoyl-ACP + NAD+ | cytoplasm | 1.3.1.9 | HMPREF9999_RS06555 | -
10-methyl-undecanoyl-ACPmalonyl-[acyl-carrier-protein] C-acyltransferase (decarboxylating) | 10-methyl-undecanoyl-ACP + H+ + Malonyl-[acyl-carrier protein] => 12-methyl-3-oxo-tridecanoyl-ACP + acyl carrier protein + CO2 | cytoplasm | 2.3.1.41 | HMPREF9999_RS04430 and HMPREF9999_RS04060 | -
12-methyl-3-oxo-tridecanoyl-ACPNADP+ oxidoreductase | 12-methyl-3-oxo-tridecanoyl-ACP + H+ + NADPH <=> 12-methyl-3-hydroxy-tridecanoyl-ACP + NADP+ | cytoplasm | 1.1.1.100 | HMPREF9999_RS05830 | -
Fatty-acyl-ACP synthase (n-C14:0ACP), reversed | acyl carrier protein + CO2 + H2O + Myristoyl-ACP (n-C14:0ACP) + 2 NADP+ => Dodecanoyl-ACP (n-C12:0ACP) + 3 H+ + Malonyl-[acyl-carrier protein] + 2 NADPH | cytoplasm | - | - | -
10-methyl-dodecanoyl-ACPmalonyl-[acyl-carrier-protein] C-acyltransferase (decarboxylating) | 10-methyl-dodecanoyl-ACP + H+ + Malonyl-[acyl-carrier protein] => 12-methyl-3-oxo-tetra-decanoyl-ACP + acyl carrier protein + CO2 | cytoplasm | 2.3.1.41 | HMPREF9999_RS04430 and HMPREF9999_RS04060 | -
12-methyl-3-oxo-tetra-decanoyl-ACPNADP+ oxidoreductase | 12-methyl-3-oxo-tetra-decanoyl-ACP + H+ + NADPH <=> 12-methyl-3-hydroxy-tetra-decanoyl-ACP + NADP+ | cytoplasm | 1.1.1.100 | HMPREF9999_RS05830 | -
11-methyl-dodecanoyl-ACPmalonyl-[acyl-carrier-protein] C-acyltransferase (decarboxylating) | 11-methyl-dodecanoyl-ACP + H+ + Malonyl-[acyl-carrier protein] => 13-methyl-3-oxo-tetra-decanoyl-ACP + acyl carrier protein + CO2 | cytoplasm | 2.3.1.41 | HMPREF9999_RS04060 and HMPREF9999_RS04430 | -
13-methyl-3-oxo-tetra-decanoyl-ACPNADP+ oxidoreductase | 13-methyl-3-oxo-tetra-decanoyl-ACP + H+ + NADPH <=> 13-methyl-3-hydroxy-tetra-decanoyl-ACP + NADP+ | cytoplasm | 1.1.1.100 | HMPREF9999_RS05830 | -
12-methyl-tridecanoyl-ACPmalonyl-[acyl-carrier-protein] C-acyltransferase (decarboxylating) | 12-methyl-tridecanoyl-ACP + H+ + Malonyl-[acyl-carrier protein] => 14-methyl-3-oxo-pentadecanoyl-ACP + acyl carrier protein + CO2 | cytoplasm | 2.3.1.41 | HMPREF9999_RS04060 and HMPREF9999_RS04430 | -
14-methyl-3-oxo-pentadecanoyl-ACPNADP+ oxidoreductase | 14-methyl-3-oxo-pentadecanoyl-ACP + H+ + NADPH <=> 14-methyl-3-hydroxy-pentadecanoyl-ACP + NADP+ | cytoplasm | 1.1.1.100 | HMPREF9999_RS05830 | -
12-methyl-tetra-decanoyl-ACPmalonyl-[acyl-carrier-protein] C-acyltransferase (decarboxylating) | 12-methyl-tetra-decanoyl-ACP + H+ + Malonyl-[acyl-carrier protein] => 14-methyl-3-oxo-hexa-decanoyl-ACP + acyl carrier protein + CO2 | cytoplasm | 2.3.1.41 | HMPREF9999_RS04430 and HMPREF9999_RS04060 | -
14-methyl-3-oxo-hexa-decanoyl-ACPNADP+ oxidoreductase | 14-methyl-3-oxo-hexa-decanoyl-ACP + H+ + NADPH <=> 14-methyl-3-hydroxy-hexa-decanoyl-ACP + NADP+ | cytoplasm | 1.1.1.100 | HMPREF9999_RS05830 | -
13-methyl-tetra-decanoyl-ACPmalonyl-[acyl-carrier-protein] C-acyltransferase (decarboxylating) | 13-methyl-tetra-decanoyl-ACP + H+ + Malonyl-[acyl-carrier protein] => 15-methyl-3-oxo-hexa-decanoyl-ACP + acyl carrier protein + CO2 | cytoplasm | 2.3.1.41 | HMPREF9999_RS04060 and HMPREF9999_RS04430 | -
15-methyl-3-oxo-hexa-decanoyl-ACPNADP+ oxidoreductase | 15-methyl-3-oxo-hexa-decanoyl-ACP + H+ + NADPH <=> 15-methyl-3-hydroxy-hexa-decanoyl-ACP + NADP+ | cytoplasm | 1.1.1.100 | HMPREF9999_RS05830 | -
2-methylpropionyl-ACPmalonyl-[acyl-carrier-protein] C-acyltransferase (decarboxylating) | 2-methylpropionyl-ACP,isobutyryl-ACP + H+ + Malonyl-[acyl-carrier protein] => 4-methyl-3-oxo-pentanoyl-ACP + acyl carrier protein + CO2 | cytoplasm | 2.3.1.41 | HMPREF9999_RS04060 and HMPREF9999_RS04430 | -
4-methyl-3-oxo-pentanoyl-ACPNADP+ oxidoreductase | 4-methyl-3-oxo-pentanoyl-ACP + H+ + NADPH <=> 4-methyl-3-hydroxy-pentanoyl-ACP + NADP+ | cytoplasm | 1.1.1.100 | HMPREF9999_RS05830 | -
3-methylbutanoyl-ACPmalonyl-[acyl-carrier-protein] C-acyltransferase (decarboxylating) | 3-methylbutanoyl-ACP,isovaleryl-ACP + H+ + Malonyl-[acyl-carrier protein] => 5-methyl-3-oxo-hexanoyl-ACP + acyl carrier protein + CO2 | cytoplasm | 2.3.1.41 | HMPREF9999_RS04430 and HMPREF9999_RS04060 | -
5-methyl-3-oxo-hexanoyl-ACPNADP+ oxidoreductase | 5-methyl-3-oxo-hexanoyl-ACP + H+ + NADPH <=> 5-methyl-3-hydroxy-hexanoyl-ACP + NADP+ | cytoplasm | 1.1.1.100 | HMPREF9999_RS05830 | -
4-methyl-3-oxo-hexanoyl-ACPmalonyl-[acyl-carrier-protein] C-acyltransferase (decarboxylating) | 2-methylbutanoyl-ACP,2-methylbutyryl-ACP + H+ + Malonyl-[acyl-carrier protein] => 4-methyl-3-oxo-hexanoyl-ACP + acyl carrier protein + CO2 | cytoplasm | 2.3.1.41 | HMPREF9999_RS04430 and HMPREF9999_RS04060 | -
4-methyl-3-oxo-hexanoyl-ACPNADP+ oxidoreductase | 4-methyl-3-oxo-hexanoyl-ACP + H+ + NADPH <=> 4-methyl-3-hydroxy-hexanoyl-ACP + NADP+ | cytoplasm | 1.1.1.100 | HMPREF9999_RS05830 | -
4-methyl-pentanoyl-ACPmalonyl-[acyl-carrier-protein] C-acyltransferase (decarboxylating) | 4-methyl-pentanoyl-ACP + H+ + Malonyl-[acyl-carrier protein] => 6-methyl-3-oxo-heptanoyl-ACP + acyl carrier protein + CO2 | cytoplasm | 2.3.1.41 | HMPREF9999_RS04430 and HMPREF9999_RS04060 | -
6-methyl-3-oxo-heptanoyl-ACPNADP+ oxidoreductase | 6-methyl-3-oxo-heptanoyl-ACP + H+ + NADPH <=> 6-methyl-3-hydroxy-heptanoyl-ACP + NADP+ | cytoplasm | 1.1.1.100 | HMPREF9999_RS05830 | -
4-methyl-hexanoyl-ACPmalonyl-[acyl-carrier-protein] C-acyltransferase (decarboxylating) | 4-methyl-hexanoyl-ACP + H+ + Malonyl-[acyl-carrier protein] => 6-methyl-3-oxo-octanoyl-ACP + acyl carrier protein + CO2 | cytoplasm | 2.3.1.41 | HMPREF9999_RS04430 and HMPREF9999_RS04060 | -
6-methyl-3-oxo-octanoyl-ACPNADP+ oxidoreductase | 6-methyl-3-oxo-octanoyl-ACP + H+ + NADPH <=> 6-methyl-3-hydroxy-octanoyl-ACP + NADP+ | cytoplasm | 1.1.1.100 | HMPREF9999_RS05830 | -
5-methyl-hexanoyl-ACPmalonyl-[acyl-carrier-protein] C-acyltransferase (decarboxylating) | 5-methyl-hexanoyl-ACP + H+ + Malonyl-[acyl-carrier protein] => 7-methyl-3-oxo-octanoyl-ACP + acyl carrier protein + CO2 | cytoplasm | 2.3.1.41 | HMPREF9999_RS04060 and HMPREF9999_RS04430 | -
7-methyl-3-oxo-octanoyl-ACPNADP+ oxidoreductase | 7-methyl-3-oxo-octanoyl-ACP + H+ + NADPH <=> 7-methyl-3-hydroxy-octanoyl-ACP + NADP+ | cytoplasm | 1.1.1.100 | HMPREF9999_RS05830 | -
6-methyl-heptanoyl-ACPmalonyl-[acyl-carrier-protein] C-acyltransferase (decarboxylating) | 6-methyl-heptanoyl-ACP + H+ + Malonyl-[acyl-carrier protein] => 8-methyl-3-oxo-nonanoyl-ACP + acyl carrier protein + CO2 | cytoplasm | 2.3.1.41 | HMPREF9999_RS04060 and HMPREF9999_RS04430 | -
8-methyl-3-oxo-nonanoyl-ACPNADP+ oxidoreductase | 8-methyl-3-oxo-nonanoyl-ACP + H+ + NADPH <=> 8-methyl-3-hydroxy-nonanoyl-ACP + NADP+ | cytoplasm | 1.1.1.100 | HMPREF9999_RS05830 | -
6-methyl-octanoyl-ACPmalonyl-[acyl-carrier-protein] C-acyltransferase (decarboxylating) | 6-methyl-octanoyl-ACP + H+ + Malonyl-[acyl-carrier protein] => 8-methyl-3-oxo-decanoyl-ACP + acyl carrier protein + CO2 | cytoplasm | 2.3.1.41 | HMPREF9999_RS04430 and HMPREF9999_RS04060 | -
8-methyl-3-oxo-decanoyl-ACPNADP+ oxidoreductase | 8-methyl-3-oxo-decanoyl-ACP + H+ + NADPH <=> 8-methyl-3-hydroxy-decanoyl-ACP + NADP+ | cytoplasm | 1.1.1.100 | HMPREF9999_RS05830 | -
7-methyl-octanoyl-ACPmalonyl-[acyl-carrier-protein] C-acyltransferase (decarboxylating) | 7-methyl-octanoyl-ACP + H+ + Malonyl-[acyl-carrier protein] => 9-methyl-3-oxo-decanoyl-ACP + acyl carrier protein + CO2 | cytoplasm | 2.3.1.41 | HMPREF9999_RS04430 and HMPREF9999_RS04060 | -
9-methyl-3-oxo-decanoyl-ACPNADP+ oxidoreductase | 9-methyl-3-oxo-decanoyl-ACP + H+ + NADPH <=> 9-methyl-3-hydroxy-decanoyl-ACP + NADP+ | cytoplasm | 1.1.1.100 | HMPREF9999_RS05830 | -
8-methyl-decanoyl-ACPmalonyl-[acyl-carrier-protein] C-acyltransferase (decarboxylating) | 8-methyl-decanoyl-ACP + H+ + Malonyl-[acyl-carrier protein] => 10-methyl-3-oxo-dodecanoyl-ACP + acyl carrier protein + CO2 | cytoplasm | 2.3.1.41 | HMPREF9999_RS04430 and HMPREF9999_RS04060 | -
10-methyl-3-oxo-dodecanoyl-ACPNADP+ oxidoreductase | 10-methyl-3-oxo-dodecanoyl-ACP + H+ + NADPH <=> 10-methyl-3-hydroxy-dodecanoyl-ACP + NADP+ | cytoplasm | 1.1.1.100 | HMPREF9999_RS05830 | -
8-methyl-nonanoyl-ACPmalonyl-[acyl-carrier-protein] C-acyltransferase (decarboxylating) | 8-methyl-nonanoyl-ACP + H+ + Malonyl-[acyl-carrier protein] => 10-methyl-3-oxo-undecanoyl-ACP + acyl carrier protein + CO2 | cytoplasm | 2.3.1.41 | HMPREF9999_RS04060 and HMPREF9999_RS04430 | -
10-methyl-3-oxo-undecanoyl-ACPNADP+ oxidoreductase | 10-methyl-3-oxo-undecanoyl-ACP + H+ + NADPH <=> 10-methyl-3-hydroxy-undecanoyl-ACP + NADP+ | cytoplasm | 1.1.1.100 | HMPREF9999_RS05830 | -
9-methyl-decanoyl-ACPmalonyl-[acyl-carrier-protein] C-acyltransferase (decarboxylating) | 9-methyl-decanoyl-ACP + H+ + Malonyl-[acyl-carrier protein] => 11-methyl-3-oxo-dodecanoyl-ACP + acyl carrier protein + CO2 | cytoplasm | 2.3.1.41 | HMPREF9999_RS04430 and HMPREF9999_RS04060 | -
11-methyl-3-oxo-dodecanoyl-ACPNADP+ oxidoreductase | 11-methyl-3-oxo-dodecanoyl-ACP + H+ + NADPH <=> 11-methyl-3-hydroxy-dodecanoyl-ACP + NADP+ | cytoplasm | 1.1.1.100 | HMPREF9999_RS05830 | -
10-methyl-trans-dodec-2-enoyl-ACPNAD+ oxidoreductase (A-specific) | 10-methyl-trans-dodec-2-enoyl-ACP + H+ + NADH => 10-methyl-dodecanoyl-ACP + NAD+ | cytoplasm | 1.3.1.9 | HMPREF9999_RS06555 | -
11-methyl-trans-dodec-2-enoyl-ACPNAD+ oxidoreductase (A-specific) | 11-methyl-trans-dodec-2-enoyl-ACP + H+ + NADH => 11-methyl-dodecanoyl-ACP + NAD+ | cytoplasm | 1.3.1.9 | HMPREF9999_RS06555 | -
12-methyl-trans-tridec-2-enoyl-ACPNAD+ oxidoreductase (A-specific) | 12-methyl-trans-tridec-2-enoyl-ACP + H+ + NADH => 12-methyl-tridecanoyl-ACP + NAD+ | cytoplasm | 1.3.1.9 | HMPREF9999_RS06555 | -
12-methyl-trans-tetra-dec-2-enoyl-ACPNAD+ oxidoreductase (A-specific) | 12-methyl-trans-tetra-dec-2-enoyl-ACP + H+ + NADH => 12-methyl-tetra-decanoyl-ACP + NAD+ | cytoplasm | 1.3.1.9 | HMPREF9999_RS06555 | -
13-methyl-trans-tetra-dec-2-enoyl-ACPNAD+ oxidoreductase (A-specific) | 13-methyl-trans-tetra-dec-2-enoyl-ACP + H+ + NADH => 13-methyl-tetra-decanoyl-ACP + NAD+ | cytoplasm | 1.3.1.9 | HMPREF9999_RS06555 | -
14-methyl-trans-pentadec-2-enoyl-ACPNAD+ oxidoreductase (A-specific) | 14-methyl-trans-pentadec-2-enoyl-ACP + H+ + NADH => 14-methyl-pentadecanoyl-ACP + NAD+ | cytoplasm | 1.3.1.9 | HMPREF9999_RS06555 | -
14-methyl-trans-hexa-dec-2-enoyl-ACPNAD+ oxidoreductase (A-specific) | 14-methyl-trans-hexa-dec-2-enoyl-ACP + H+ + NADH => 14-methyl-hexa-decanoyl-ACP + NAD+ | cytoplasm | 1.3.1.9 | HMPREF9999_RS06555 | -
15-methyl-trans-hexa-dec-2-enoyl-ACPNAD+ oxidoreductase (A-specific) | 15-methyl-trans-hexa-dec-2-enoyl-ACP + H+ + NADH => 15-methyl-hexa-decanoyl-ACP + NAD+ | cytoplasm | 1.3.1.9 | HMPREF9999_RS06555 | -
4-methyl-trans-pent-2-enoyl-ACPNAD+ oxidoreductase (A-specific) | 4-methyl-trans-pent-2-enoyl-ACP + H+ + NADH => 4-methyl-pentanoyl-ACP + NAD+ | cytoplasm | 1.3.1.9 | HMPREF9999_RS06555 | -
4-methyl-trans-hex-2-enoyl-ACPNAD+ oxidoreductase (A-specific) | 4-methyl-trans-hex-2-enoyl-ACP + H+ + NADH => 4-methyl-hexanoyl-ACP + NAD+ | cytoplasm | 1.3.1.9 | HMPREF9999_RS06555 | -
5-methyl-trans-hex-2-enoyl-ACPNAD+ oxidoreductase (A-specific) | 5-methyl-trans-hex-2-enoyl-ACP + H+ + NADH => 5-methyl-hexanoyl-ACP + NAD+ | cytoplasm | 1.3.1.9 | HMPREF9999_RS06555 | -
6-methyl-trans-hept-2-enoyl-ACPNAD+ oxidoreductase (A-specific) | 6-methyl-trans-hept-2-enoyl-ACP + H+ + NADH => 6-methyl-heptanoyl-ACP + NAD+ | cytoplasm | 1.3.1.9 | HMPREF9999_RS06555 | -
6-methyl-trans-oct-2-enoyl-ACPNAD+ oxidoreductase (A-specific) | 6-methyl-trans-oct-2-enoyl-ACP + H+ + NADH => 6-methyl-octanoyl-ACP + NAD+ | cytoplasm | 1.3.1.9 | HMPREF9999_RS06555 | -
7-methyl-trans-oct-2-enoyl-ACPNAD+ oxidoreductase (A-specific) | 7-methyl-trans-oct-2-enoyl-ACP + H+ + NADH => 7-methyl-octanoyl-ACP + NAD+ | cytoplasm | 1.3.1.9 | HMPREF9999_RS06555 | -
8-methyl-trans-dec-2-enoyl-ACPNAD+ oxidoreductase (A-specific) | 8-methyl-trans-dec-2-enoyl-ACP + H+ + NADH => 8-methyl-decanoyl-ACP + NAD+ | cytoplasm | 1.3.1.9 | HMPREF9999_RS06555 | -
8-methyl-trans-non-2-enoyl-ACPNAD+ oxidoreductase (A-specific) | 8-methyl-trans-non-2-enoyl-ACP + H+ + NADH => 8-methyl-nonanoyl-ACP + NAD+ | cytoplasm | 1.3.1.9 | HMPREF9999_RS06555 | -
9-methyl-trans-dec-2-enoyl-ACPNAD+ oxidoreductase (A-specific) | 9-methyl-trans-dec-2-enoyl-ACP + H+ + NADH => 9-methyl-decanoyl-ACP + NAD+ | cytoplasm | 1.3.1.9 | HMPREF9999_RS06555 | -
Fatty-Acid- Coenzyme A Ligase (Tetradecanoate) | ATP + CoA + tetradecanoate (n-C14:0) => AMP + Diphosphate + Tetradecanoyl-CoA (n-C14:0CoA) | cytoplasm | 6.2.1.3 | HMPREF9999_RS04150 or HMPREF9999_RS07900 | -
C160 Fatty Acid Activation | ATP + CoA + Hexadecanoate (n-C16:0) => AMP + Palmitoyl-CoA (n-C16:0CoA) + Diphosphate | cytoplasm | 6.2.1.3 | HMPREF9999_RS04150 or HMPREF9999_RS07900 | -
C180 Fatty Acid Activation | ATP + CoA + octadecanoate (n-C18:0) => AMP + Diphosphate + Stearoyl-CoA (n-C18:0CoA) | cytoplasm | 6.2.1.3 | HMPREF9999_RS07900 or HMPREF9999_RS04150 | -
C181 Fatty Acid Activation | ATP + CoA + octadecenoate (n-C18:1) => AMP + Octadecenoyl-CoA (n-C18:1CoA) + Diphosphate | cytoplasm | 6.2.1.3 | HMPREF9999_RS04150 or HMPREF9999_RS07900 | -
fatty-acid--CoA ligase (ANTEISO15) | ATP + CoA + Fatty acid (Anteiso-C15:0) <=> fa4coa,Anteiso-C15:0 CoA Anteisopentadecanoyl-CoA + AMP + Diphosphate | cytoplasm | 6.2.1.3 | HMPREF9999_RS07900 or HMPREF9999_RS04150 | -
fatty-acid--CoA ligase (ISO14) | ATP + CoA + Fatty acid (Iso-C14:0) <=> AMP + fa1coa,Iso-C14:0 CoA Isotetradecanoyl-CoA + Diphosphate | cytoplasm | 6.2.1.3 | HMPREF9999_RS04150 or HMPREF9999_RS07900 | -
fatty-acid--CoA ligase (ISO15) | ATP + CoA + Fatty acid (Iso-C15:0) <=> AMP + fa3coa,Iso-C15:0 CoA Isopentadecanoyl-CoA + Diphosphate | cytoplasm | 6.2.1.3 | HMPREF9999_RS07900 or HMPREF9999_RS04150 | -
fatty-acid--CoA ligase (ISO16) | ATP + CoA + Fatty acid (iso-C16:0) <=> AMP + fa6coa,Iso-C16:0 CoA Isohexadecanoyl-CoA + Diphosphate | cytoplasm | 6.2.1.3 | HMPREF9999_RS07900 or HMPREF9999_RS04150 | -
b-ketoacyl synthetase (Iso-C17:0) | 17 H+ + Isovaleryl-CoA + 6 Malonyl-CoA + 12 NADPH => 6 CO2 + 7 CoA + Fatty acid (Iso-C17:0) + 5 H2O + 12 NADP+ | cytoplasm | 2.3.1.41 | - | -
fatty-acid--CoA ligase (ISO17) | ATP + CoA + Fatty acid (Iso-C17:0) <=> AMP + fa11coa, Iso-C17:0 CoA Isoheptadecanoyl-CoA + Diphosphate | cytoplasm | 6.2.1.3 | HMPREF9999_RS07900 or HMPREF9999_RS04150 | -
b-ketoacyl synthetase (Anteiso-C17:0) | 2-methylbutanoyl-CoA(4-) + 17 H+ + 6 Malonyl-CoA + 12 NADPH => 6 CO2 + 7 CoA + Fatty acid (Anteiso-C17:0) + 5 H2O + 12 NADP+ | cytoplasm | 2.3.1.41 | - | -
fatty-acid--CoA ligase (ANTEISO17) | ATP + CoA + Fatty acid (Anteiso-C17:0) <=> fa12coa,Anteiso-C17:0 CoA Anteisoheptadecanoyl-CoA + AMP + Diphosphate | cytoplasm | 6.2.1.3 | HMPREF9999_RS04150 or HMPREF9999_RS07900 | -